Osmoregulated periplasmic glucan (OPG) biosynthesis in Marinobacter manganoxydans MnI7-9

Class: Glycan metabolism. Proteins placed by automatic annotation (unreviewed entries).

Other members. Genes: mdoD (KYE_07577, G6YRN8)
